Organism: Homo sapiens
Evidence: text mining, prediction, high-throughput screens or automatic expansion of pathway diagrams; not curated as such by hand

Text-mined or predicted regulation:
Transcription factors without a cited paper, each regulates transcription of [this gene product]: CEBPA, CTCF, EGR1, FOS, FOXA1, GATA2, HNF4A, MITF, STAT1, TAL1, TFAP2C [PAZAR, DoRothEA confidence D]

Target: DCTD
Identifier: P32321
Protein name: Deoxycytidylate deaminase